3,4-dihydroxybenzoate biosynthesis in Botryotinia narcissicola

Class: Aromatic compound metabolism. Proteins placed by automatic annotation (unreviewed entries).

Sub-pathway: 3,4-dihydroxybenzoate from 3-dehydroquinate
Step 1 of 2: 3-dehydroquinate dehydratase (EC 4.2.1.10). Genes: qutE (BOTNAR_0119g00240, A0A4Z1IRZ5)
  3-dehydroquinate = 3-dehydroshikimate + H2O [RHEA:21096]
